A KEGG organism pathway
Organism: Poecilia mexicana (shortfin molly) (Eukaryotes > Animals > Fishes > other Teleostei)
Genes are placed on KEGG's reference pathway by orthology. The organism may not use every step.

## Reactions
  2-Aminoethylphosphonate => CMP-2-aminoethylphosphonate. CTP + 2-Aminoethylphosphonate <=> Diphosphate + CMP-2-aminoethylphosphonate (R04247, EC 2.7.7.14). Catalysed by ethanolamine-phosphate cytidylyltransferase: pcyt2 (106917552), 106920093.
  CMP-2-aminoethylphosphonate => Diacylglyceryl-2-aminoethylphosphonate. CMP-2-aminoethylphosphonate + 1,2-Diacyl-sn-glycerol <=> CMP + Diacylglyceryl-2-aminoethylphosphonate (R04920, EC 2.7.8.1). Catalysed by ethanolaminephosphotransferase: selenoi (106904975); choline/ethanolamine phosphotransferase: cept1b (106928631).
  N-Trimethyl-2-aminoethylphosphonate => CMP-N-trimethyl-2-aminoethylphosphonate. CTP + N-Trimethyl-2-aminoethylphosphonate <=> Diphosphate + CMP-N-trimethyl-2-aminoethylphosphonate (R02590, EC 2.7.7.15). Catalysed by choline-phosphate cytidylyltransferase: pcyt1ba (106915721), 106921850, pcyt1aa (106934099).
  CMP-N-trimethyl-2-aminoethylphosphonate => Diacylglyceryl-N-trimethyl-2-aminoethylphosphonate. CMP-N-trimethyl-2-aminoethylphosphonate + 1,2-Diacyl-sn-glycerol <=> CMP + Diacylglyceryl-N-trimethyl-2-aminoethylphosphonate (R04922, EC 2.7.8.2). Catalysed by diacylglycerol cholinephosphotransferase: chpt1 (106914465); choline/ethanolamine phosphotransferase: cept1b.

## Compounds on the reference map, across all species
Pyruvate; Acetate; Glycine; Formate; Phosphoenolpyruvate; Acetaldehyde; D-Ribose 5-phosphate; D-Ribose 1,5-bisphosphate; Methane; 3-Phosphonopyruvate; Phosphonoacetaldehyde; 2-Aminoethylphosphonate; L-Phosphinothricin; 2-Amino-3-phosphonopropanoate; CMP-2-aminoethylphosphonate; CMP-N-trimethyl-2-aminoethylphosphonate; Diacylglyceryl-2-aminoethylphosphonate; Diacylglyceryl-N-trimethyl-2-aminoethylphosphonate; Lipophosphonoglycan; (2-Amino-1-hydroxyethyl)phosphonate; N-Monomethyl-2-aminoethylphosphonate; N-Dimethyl-2-aminoethylphosphonate; Ceramide 2-aminoethylphosphonate; Phosphonoacetate; Ciliatocholate; 1-Carboxyvinyl carboxyphosphonate; 3-(Hydrohydroxyphosphoryl)pyruvate; 2-Hydroxyethylphosphonate; Hydroxymethylphosphonate; Phosphonoformate; Bialaphos; N-Trimethyl-2-aminoethylphosphonate; Rhizocticin B; 2-Oxo-4-phosphonobutanoate; FR 900098; Formylphosphonate; Rhizocticin A; Phosphonoformyl-CMP; 2-Phosphinomethylmalate; Deamino-alpha-keto-demethylphosphinothricin; N-Acetyldemethylphosphinothricin; N-Acetyldemethylphosphinothricin tripeptide; N-Acetylbialaphos; N-Acetylphosphinothricin; Rhizocticin C; Rhizocticin D; Demethylphosphinothricin; Methylphosphonate; alpha-D-Ribose 1-methylphosphonate 5-triphosphate; alpha-D-Ribose 1-methylphosphonate 5-phosphate; alpha-D-Ribose 1,2-cyclic phosphate 5-phosphate; D-Ribose 2,5-bisphosphate; 3-Phosphinomethylmalate; 2-Acetamidoethylphosphonate; N-Ethylacetamide; (R)-2-(Phosphonomethyl)malate; (1R)-(2-Amino-1-hydroxyethyl)phosphonate

The pathway described above: Phosphonate and phosphinate metabolism - Poecilia mexicana (shortfin molly)
KEGG pathway pmei00440
Class: Metabolism > Metabolism of other amino acids

Natural products containing carbon-phosphorous bonds, so-called C-P compounds, are derivatives of phosphonate and phosphinate with substitution of alkyl group for hydrogen of phosphorus-hydrogen bonds. C-P compounds have been found in many organisms, but only protists and bacteria, mostly Actinobacteria, have biosynthetic capacity. A common reaction in the biosynthetic pathway is C-P bond forming reaction from phosphoenolpyruvate (PEP) to phosphonopyruvate (PnPy) catalyzed by PEP phosphomutase. 2-Aminoethylphosphonate (AEP) is the most abundant C-P compound in the natural world. AEP derivatives include phosphonoprotein, phosphonoglycan, and phosphonolipid. Other known C-P compounds are bioactive substances used in medicine (antibiotics) and agriculture (herbicide) such as fosfomycin, FR-33289, rhizocticin, and bialaphos.

## Related pathways
  Glycolysis / Gluconeogenesis; Pentose phosphate pathway; Glycine, serine and threonine metabolism
